Organism: Brassica oleracea
Source: MapMan bin assignment (PLAZA 5.0)

Protein (4):
BolC3t15798H, BolC5t30888H, BolC9t56501H, BolC7t42618H

CCM maturation system (17):
BolC1t03287H, BolC1t03443H, BolC1t03452H, BolC1t03458H, BolC5t30072H, BolC5t30954H, BolC8t49332H, BolC8t50319H, BolC9t54781H, BolSC28t60306H, BolSC28t60320H, BolSC28t60354H, BolSC28t60363H, BolSC28t60383H, BolSC28t60390H, BolSC28t60416H, BolSC28t60422H

MapMan bin: Cellular respiration > oxidative phosphorylation > cytochrome c
Identifier: 2.4.4
Parent bin: Cellular respiration > oxidative phosphorylation
Child terms with annotated genes: Cellular respiration > oxidative phosphorylation > cytochrome c > cytochrome c protein (4); Cellular respiration > oxidative phosphorylation > cytochrome c > CCM cytochrome c maturation system (system I) (17)
